(S)-3-hydroxy-3-methylglutaryl-CoA degradation in Papaver somniferum

Class: Metabolic intermediate metabolism. Proteins placed by automatic annotation (unreviewed entries).

Sub-pathway: acetoacetate from (S)-3-hydroxy-3-methylglutaryl-CoA
Step 1 of 1: hydroxymethylglutaryl-CoA lyase (EC 4.1.3.4). Genes: C5167_002089 (A0A4Y7KZC5), C5167_045588 (A0A4Y7LDU8)
  (3S)-3-hydroxy-3-methylglutaryl-CoA = acetoacetate + acetyl-CoA [RHEA:24404]
